Organism: Malus domestica

Inferred computationally, by protein orthology, from the curated rice pathway; names of forms and residue numbers follow that pathway's proteins.

Steps in order:

Step 1: Galactinol--sucrose galactosyltransferase
Equation: galactinol + Suc -> myo-inositol + raffinose
Location: cytosol
Catalysed by: LOC103404306, galactinol-sucrose galactosyltransferase activity (EC 2.4.1.82)
Where:
  galactinol = alpha-D-galactosyl-(1->3)-1D-myo-inositol
  Suc = sucrose
Followed by: step 2

Step 2: stachyose synthase
Equation: galactinol + raffinose -> myo-inositol + stachyose
Location: cytosol
Catalysed by: Homologues of stachyose synthetase (LOC_Os07g10840), hydrolase activity, hydrolyzing O-glycosyl compounds (EC 3.2.1)
Where:
  Homologues of stachyose synthetase (LOC_Os07g10840) = any of MD09G0140300, LOC103454409, MD12G0063100, MD09G0140700

Participating genes (5): LOC103404306, LOC103454409, MD09G0140300, MD09G0140700, MD12G0063100

Pathway: Stachyose biosynthesis
Plant Reactome R-MDO-1119417; GO: stachyose biosynthetic process (GO:0033532)

Parent pathway: Carbohydrate metabolism